A KEGG organism pathway
Organism: Asparagus officinalis (garden asparagus) (Eukaryotes > Plants > Monocots > Asparagus family)
The steps and any description are KEGG's general ones. This genome's genes are matched to them by orthology.
Only part of this genome's gene assignments is listed here.

Interactions and regulation (reference wiring, genes placed by orthology):
Key: -> activation, -| inhibition, => induced expression, =| repressed expression, --- binding, -+- dissociation, ..> indirect effect, -/- lost interaction, ... state change.
109846650 [PRR7] =| 109823549 [LHY]
109823549 [LHY] =| 109834447 [TOC1]; 109847409 [TCP21]
109834447 [TOC1] -| 109847409 [TCP21]
109834447 [TOC1] =| 109827399 [GI]
109831953 [PHYA] ... 109831953 [PHYA]
109834518 [CRY1]/109825232 [CRY2] -| 109820258 [RFWD2]/109847375 [RFWD2]; the complex of 109820258 [RFWD2]/109847375 [RFWD2] + 109840667 [SPA1_2]/109823477 [SPA3_4]
109820258 [RFWD2]/109847375 [RFWD2] -| 109827399 [GI] (ubiquitination)
109827399 [GI] -> the complex of 109833788 [FKF1] + 109827399 [GI]; 109827399 [GI]
109827399 [GI] -| 109834447 [TOC1] (ubiquitination)

Genes:
109823892: LOW QUALITY PROTEIN: chalcone synthase 1-like [K00660; EC 2.3.1.74]
109829834: LOW QUALITY PROTEIN: chalcone synthase 6-4-like [K00660; EC 2.3.1.74]
109836525: LOW QUALITY PROTEIN: chalcone synthase 1B-like [K00660; EC 2.3.1.74]
109850162: LOW QUALITY PROTEIN: octaketide synthase 3-like [K00660; EC 2.3.1.74]
109820195: casein kinase II subunit alpha-2-like [K03097; EC 2.7.11.1]
109821055: casein kinase II subunit alpha-like [K03097; EC 2.7.11.1]
109850940: casein kinase II subunit alpha-2-like [K03097; EC 2.7.11.1]
109851581: casein kinase II subunit alpha-2 [K03097; EC 2.7.11.1]
109819507: putative casein kinase II subunit beta-4 isoform X1 [K03115]
109823813: putative casein kinase II subunit beta-4 isoform X1 [K03115]
109825119: casein kinase II subunit beta-1-like [K03115]
109834115: casein kinase II subunit beta-1 [K03115]
109820258: LOW QUALITY PROTEIN: E3 ubiquitin-protein ligase COP1-like [K10143; EC 2.3.2.27]
109847375: LOW QUALITY PROTEIN: WD repeat-containing protein RUP2-like [K10143; EC 2.3.2.27]
109833788: flavin-binding kelch repeat F-box protein 1 [K12116]
109834518: cryptochrome 1 [K12118]
109825232: cryptochrome 2 [K12119]
109831953: phytochrome A [K12120]
109827399: GIGANTEA [K12124]
109834447: pseudo-response regulator 1 [K12127]
109846650: pseudo-response regulator 7 [K12129]
109823549: MYB-related transcription factor LHY [K12133]
109847409: transcription factor TCP21 (protein CCA1 HIKING EXPEDITION) [K16221]
109825338: protein FLOWERING LOCUS T-like [K16223]
109840667: protein suppressor of PHYA-105 1 and protein SPA1-related 2 [K16240]
109823477: protein SPA1-related 3/4 [K26557]

The pathway described above: Circadian rhythm - plant - Asparagus officinalis (garden asparagus)
KEGG pathway aof04712
Class: Organismal Systems > Environmental adaptation
